NAD Metabolism in Anoxybacillus amylolyticus DSM 15939
Subsystem of EMBL GEMs Anoxybacillus amylolyticus DSM 15939, a genome-scale metabolic model of Anoxybacillus amylolyticus DSM 15939. It holds 6 reactions and 4 genes.
The model file names no subsystems; reactions are grouped by the subsystem or pathway that their identifiers have in BiGG, VMH, KEGG or MetaCyc, so a group may be only a fragment of its pathway.

1. Nicotinate-mononucleotide adenylyltransferase, EC 6.3.5.1
   ATP + Deamino-NAD+ + L-Glutamine + H2O => AMP + L-Glutamate + H+ + NAD+ + Diphosphate  (cytosol)
   Genes: WP_066327440.1

2. Nicotinate D-ribonucleotide synthase (ATP), EC 2.7.1.173
   ATP + Nicotinate D-ribonucleoside => ADP + H+ + Nicotinate D-ribonucleotide  (cytosol)
   Genes: WP_066322858.1

3. Nicotinamide ribonucleotide phosphohydrolase, EC 3.1.3.5
   H2O + NMN => Phosphate + N Ribosylnicotinamide C11H15N2O5  (cytosol)
   Genes: WP_066322858.1

4. Purine nucleoside phosphorylase, EC 2.4.2.1
   Phosphate + N Ribosylnicotinamide C11H15N2O5 <=> H+ + Nicotinamide + Alpha-D-Ribose 1-phosphate  (cytosol)
   Genes: WP_066324619.1 or WP_066326005.1

5. NMN synthetase, EC 2.4.2.12
   H+ + Nicotinamide + 5-Phospho-alpha-D-ribose 1-diphosphate => NMN + Diphosphate  (cytosol)

6. Nucleotide phosphatase, EC 2.4.2.1
   H+ + Nicotinate + Alpha-D-Ribose 1-phosphate => Phosphate + Nicotinate D-ribonucleoside  (cytosol)